# Xylene degradation - Pseudomonas fluorescens SBW25
KEGG pathway pfs00622
Organism: Pseudomonas fluorescens SBW25 (Prokaryotes > Bacteria > other Gammaproteobacteria > Pseudomonas)
Derived from the reference map by orthology, which does not show that the pathway is active here.
Class: Metabolism > Xenobiotics biodegradation and metabolism

Reactions
* p-Tolualdehyde => Toluate. p-Tolualdehyde + NADP+ + H2O <=> Toluate + NADPH + H+ (R05289, EC 1.2.1.28). Catalysed by benzaldehyde dehydrogenase (NAD): PFLU_3306.
* 2-Methylbenzaldehyde => o-Toluate. 2-Methylbenzaldehyde + NADP+ + H2O <=> o-Toluate + NADPH + H+ (R05663, EC 1.2.1.28). Catalysed by benzaldehyde dehydrogenase (NAD): PFLU_3306.
* 3-Methylbenzaldehyde => m-Methylbenzoate. 3-Methylbenzaldehyde + NADP+ + H2O <=> m-Methylbenzoate + NADPH + H+ (R05664, EC 1.2.1.28). Catalysed by benzaldehyde dehydrogenase (NAD): PFLU_3306.
* 2-Hydroxy-2,4-pentadienoate => 4-Hydroxy-2-oxopentanoate. 2-Hydroxy-2,4-pentadienoate + H2O <=> 4-Hydroxy-2-oxopentanoate (R02601, EC 4.2.1.80). Catalysed by 2-keto-4-pentenoate hydratase: PFLU_3080.

Compounds on the reference map, across all species
Pyruvate; Acetyl-CoA; Acetaldehyde; Propanoyl-CoA; Propanal; 2-Hydroxy-2,4-pentadienoate; Toluate; 2,3-Dihydroxytoluene; 4-Hydroxy-2-oxopentanoate; 2-Hydroxy-6-keto-2,4-heptadienoate; p-Cymene; p-Cumic alcohol; 4-Isopropylbenzaldehyde; p-Cumate; cis-2,3-Dihydroxy-2,3-dihydro-p-cumate; 2,3-Dihydroxy-p-cumate; 2-Hydroxy-3-carboxy-6-oxo-7-methylocta-2,4-dienoate; 2-Hydroxy-6-oxo-7-methylocta-2,4-dienoate; 1,6-Dihydroxy-5-methylcyclohexa-2,4-dienecarboxylate; cis-1,2-Dihydroxy-4-methylcyclohexa-3,5-diene-1-carboxylate; 4-Methylcatechol; 1,2-Dihydroxy-6-methylcyclohexa-3,5-dienecarboxylate; p-Xylene; 4-Methylbenzyl alcohol; p-Tolualdehyde; 2-Hydroxy-5-methyl-cis,cis-muconic semialdehyde; 4-Hydroxy-2-oxohexanoic acid; m-Xylene; 3-Methylbenzaldehyde; m-Methylbenzoate; o-Xylene; 2-Methylbenzyl alcohol; 2-Methylbenzaldehyde; o-Toluate; 3-Methylbenzyl alcohol; 2-Hydroxy-5-methyl-cis,cis-muconate; 2-Oxo-5-methyl-cis-muconate; 2-Hydroxy-cis-hex-2,4-dienoate

Related pathways
* Glycolysis / Gluconeogenesis; Citrate cycle (TCA cycle); Toluene degradation; Propanoate metabolism
